L-methionine biosynthesis via salvage pathway in Moorena bouillonii PNG

Class: Amino-acid biosynthesis. Proteins placed by automatic annotation (unreviewed entries).

Sub-pathway: S-methyl-5-thio-alpha-D-ribose 1-phosphate from S-methyl-5'-thioadenosine (phosphorylase route)
Step 1 of 1: S-methyl-5'-thioadenosine phosphorylase (EC 2.4.2.28). Genes: mtnP (BJP37_05700, A0A1U7MY81)
  S-methyl-5'-thioadenosine + phosphate = 5-(methylsulfanyl)-alpha-D-ribose 1-phosphate + adenine [RHEA:11852]

Sub-pathway: L-methionine from S-methyl-5-thio-alpha-D-ribose 1-phosphate
Step 1 of 6: S-methyl-5-thioribose-1-phosphate isomerase (EC 5.3.1.23). Genes: mtnA (BJP37_30455, A0A1U7N9S6)
  5-(methylsulfanyl)-alpha-D-ribose 1-phosphate = 5-(methylsulfanyl)-D-ribulose 1-phosphate [RHEA:19989]
Step 2 of 6: methylthioribulose 1-phosphate dehydratase (EC 4.2.1.109). Genes: mtnB (BJP37_01065, A0A1U7MW10)
  5-(methylsulfanyl)-D-ribulose 1-phosphate = 5-methylsulfanyl-2,3-dioxopentyl phosphate + H2O [RHEA:15549]
Step 5 of 6: acireductone dioxygenase (Ni(2+)-requiring) (EC 1.13.11.53); acireductone dioxygenase (Fe(2+)-requiring) (EC 1.13.11.54). Genes: mtnD (BJP37_01050, A0A1U7MW33)
  1,2-dihydroxy-5-(methylsulfanyl)pent-1-en-3-one + O2 = 3-(methylsulfanyl)propanoate + CO + formate + 2 H(+) [RHEA:14161]
  1,2-dihydroxy-5-(methylsulfanyl)pent-1-en-3-one + O2 = 4-methylsulfanyl-2-oxobutanoate + formate + 2 H(+) [RHEA:24504]
